S-adenosyl-L-methionine biosynthesis in Micromonospora sediminicola

Class: Amino-acid biosynthesis. Proteins placed by automatic annotation (unreviewed entries).

Sub-pathway: S-adenosyl-L-methionine from L-methionine
Step 1 of 1: methionine adenosyltransferase (EC 2.5.1.6). Genes: metK (GA0070622_4447, A0A1A9BE71)
  L-methionine + ATP + H2O = S-adenosyl-L-methionine + phosphate + diphosphate [RHEA:21080]
